Organism: Oryza sativa Japonica Group
Source: MapMan bin assignment (MapMan store resource 541)

Deadenylase component (2):
LOC4348610 LOC4331740

Scaffold component NOT1 (2):
LOC4331296, LOC9272729

Component NOT2 (3):
- LOC4330931 (probable NOT transcription complex subunit VIP2)
- LOC4334027 (probable NOT transcription complex subunit VIP2)
- LOC4339144 (probable NOT transcription complex subunit VIP2)

Component NOT3/5 (2):
- LOC4333598 (uncharacterized LOC4333598)
- LOC_Os03g44944

E3 ubiquitin ligase component NOT4 (2):
- LOC4325536 (uncharacterized LOC4325536)
- LOC4351244 (uncharacterized LOC4351244)

MapMan bin: RNA processing > RNA homeostasis > mRNA deadenylation-dependent decay > mRNA deadenylation > CCR4-NOT complex
Identifier: 16.4.3.1.2
Parent bin: RNA processing > RNA homeostasis > mRNA deadenylation-dependent decay > mRNA deadenylation
Child terms with annotated genes: RNA processing > RNA homeostasis > mRNA deadenylation-dependent decay > mRNA deadenylation > CCR4-NOT complex > deadenylase component CCR4 (2); RNA processing > RNA homeostasis > mRNA deadenylation-dependent decay > mRNA deadenylation > CCR4-NOT complex > scaffold component NOT1 (2); RNA processing > RNA homeostasis > mRNA deadenylation-dependent decay > mRNA deadenylation > CCR4-NOT complex > component NOT2 (3); RNA processing > RNA homeostasis > mRNA deadenylation-dependent decay > mRNA deadenylation > CCR4-NOT complex > component NOT3/5 (2); RNA processing > RNA homeostasis > mRNA deadenylation-dependent decay > mRNA deadenylation > CCR4-NOT complex > E3 ubiquitin ligase component NOT4 (2)
